cyanide detoxification I

Organism: Arabidopsis halleri
Source: AhalleriCyc enzyme list, placed on PMN pathways by enzyme name (computationally predicted pathway/genome database)

Steps:
1. L-cysteine + hydrogen cyanide => hydrogen sulfide + 3-cyano-L-alanine + H+ (EC 4.4.1.9; L-3-CYANOALANINE-SYNTHASE-RXN)
   enzyme: beta-cyanoalanine synthase, encoded by Ah6G30730, Ah3G03220, Ah5G33080, Ah3G32620
2. H+ + 2 H2O + 3-cyano-L-alanine => ammonium + L-aspartate (EC 3.5.5.4; 3.5.5.4-RXN)
   enzyme: beta-cyano-L-alanine nitrilase, encoded by Ah6G23870
3. H+ + H2O + 3-cyano-L-alanine <=> L-asparagine (EC 4.2.1.65; 3-CYANOALANINE-HYDRATASE-RXN)
   enzyme: beta-cyano-L-alanine hydratase, encoded by Ah6G23870
   follows step 1

Genes (5): Ah6G30730, Ah3G03220, Ah5G33080, Ah3G32620, Ah6G23870

Identifier: ASPSYNII-PWY
Synonyms: asparagine biosynthesis II; β-cyanoalanine biosynthesis; cyanide detoxification
Pathway class: Degradation/Utilization/Assimilation - Other; L-asparagine Biosynthesis; Cyanide Detoxification
Linked pathways: hydrogen cyanide -> cyanide degradation
Evidence in the reference record: computational, curator inference
References: PMID 16786295, 11060302, 10889265

Summary (from the reference record of this pathway):
Since the early 1960s, studies have shown that C-14 labelled hydrocyanic acid can be incorporated to asparagine in the seedlings of an array of plants, including sorghum, barley, pea, flax, and soybean [PMID 4798760]. Enzymes that catalyze the two sequential reactions, β-cyanoalanine synthase and β-cyanoalanine hydrolase have been isolated and their enzyme activities have been confirmed in Arabidopsis and other higher plants[PMID 4627358, 11060302, 1055433, 10845460, 10889265]. However the significance of this pathway in asparagine biosynthesis is still not clear. It is argued that it may only serve a role in cyanide detoxification[PMID 4627358, 11060302]. Cyanide is toxic to all living cells. It is a by-product of ethylene biosynthesis in plants (see ethylene biosynthesis I (plants)) and is detoxified to β-cyanoalanine, a non-protein amino acid. β-cyanoalanine is wide-spread in higher plants and is neurotoxic to many animals. It can serve as a plant defense molecule against predators. In many plants, β-cyanoalanine can be further metabolized to asparagine and aspartate[PMID 11060302]. In addition to be a byproduct of ethylene biosynthesis, cyanide is also released from cyanogenic plants, as a defense mechanism (see linamarin degradation).
